Oxidative Phosphorylation in Caloranaerobacter ferrireducens DY22619
Subsystem of EMBL GEMs Caloranaerobacter ferrireducens DY22619, a genome-scale metabolic model of Caloranaerobacter ferrireducens DY22619. It holds 3 reactions and 4 genes.
The model file names no subsystems; reactions are grouped by the subsystem or pathway that their identifiers have in BiGG, VMH, KEGG or MetaCyc, so a group may be only a fragment of its pathway.

1. L-Lactate dehydrogenase (ubiquinone), EC 1.1.2.3
   L-Lactate + Ubiquinone-8 → Pyruvate + Ubiquinol-8  (cytosol)
   Genes: WP_069650938.1

2. L-Lactate dehydrogenase (menaquinone), EC 1.1.2.3
   L-Lactate + Menaquinone 8 → Menaquinol 8 + Pyruvate  (cytosol)
   Genes: WP_069650938.1

3. Thioredoxin reductase (NADPH), EC 1.8.1.9
   H+ + Nicotinamide adenine dinucleotide phosphate - reduced + Oxidized thioredoxin → Nicotinamide adenine dinucleotide phosphate + Reduced thioredoxin  (cytosol)
   Genes: WP_069649128.1 or WP_069649129.1 or WP_069650652.1